Coenzyme A biosynthesis in Citrus x clementina

Class: Cofactor biosynthesis. Proteins placed by automatic annotation (unreviewed entries).

Sub-pathway: CoA from (R)-pantothenate
Step 1 of 5: pantothenate kinase (EC 2.7.1.33). Genes: CICLE_v10018751mg (V4TN09)
  (R)-pantothenate + ATP = (R)-4'-phosphopantothenate + ADP + H(+) [RHEA:16373]
  (R)-4'-phosphopantetheine sulfonate + H2O = (R)-pantetheine sulfonate + phosphate [RHEA:68336]
  (R)-4'-phosphopantetheine + H2O = (R)-pantetheine + phosphate [RHEA:68328]
  (R)-4'-phosphopantothenate + H2O = (R)-pantothenate + phosphate [RHEA:68332]
